# Porphyrin metabolism - Winmispira thermophila DSM 6192
KEGG pathway sta00860
Organism: Winmispira thermophila DSM 6192 (Prokaryotes > Bacteria > Spirochaetota > Winmispira)
Projected from a reference pathway through KEGG orthologs, so not all of it need apply to this organism.
Class: Metabolism > Metabolism of cofactors and vitamins

Porphyrins are a group of chemical compounds with the backbone ring structure consisting of four linked pyrrole units. Metal complexes of porphyrins, as well as those of corrinoids with the one-carbon shorter ring structure, play important biological roles. They include iron-containing heme, magnesium-containing chlorophyll, nickel-containing coenzyme F430 and cobalt-containing cobamide (such as vitamin B12 coenzyme) as shown in this map.

## Cobalamin biosynthesis, cobyrinate a,c-diamide => cobalamin (module M00122, partly present)
Step 1: Cob(II)yrinate a,c diamide => Adenosyl cobyrinate a,c diamide. 2 ATP + 2 Cob(II)yrinate a,c diamide + [Reduced NADPH---hemoprotein reductase] <=> 2 Triphosphate + 2 Adenosyl cobyrinate a,c diamide + [Oxidized NADPH---hemoprotein reductase] (R12184, EC 2.5.1.17). Catalysed by cob(I)alamin adenosyltransferase: STHERM_c10130.
Step 2: Adenosyl cobyrinate a,c diamide => Adenosyl cobyrinate hexaamide. Reaction R05225. No gene is listed for this step.
Step 3: Adenosyl cobyrinate hexaamide => Adenosyl cobinamide. Reaction R07302. No gene is listed for this step.
Step 4: Adenosyl cobinamide => Adenosyl cobinamide phosphate. Adenosyl cobinamide + ATP <=> Adenosyl cobinamide phosphate + ADP (R05221, EC 2.7.1.156). Catalysed by adenosylcobinamide kinase / adenosylcobinamide-phosphate guanylyltransferase: STHERM_c07020. Alternatively: Adenosyl cobinamide + GTP <=> Adenosyl cobinamide phosphate + GDP (R06558, EC 2.7.1.156). Catalysed by adenosylcobinamide kinase / adenosylcobinamide-phosphate guanylyltransferase: STHERM_c07020.
Step 5: Adenosyl cobinamide phosphate => Adenosine-GDP-cobinamide. Adenosyl cobinamide phosphate + GTP <=> Adenosine-GDP-cobinamide + Diphosphate (R05222, EC 2.7.7.62). Catalysed by adenosylcobinamide kinase / adenosylcobinamide-phosphate guanylyltransferase: STHERM_c07020.
Step 6: New starting compound: Dimethylbenzimidazole => N1-(5-Phospho-alpha-D-ribosyl)-5,6-dimethylbenzimidazole. Nicotinate D-ribonucleotide + Dimethylbenzimidazole <=> Nicotinate + N1-(5-Phospho-alpha-D-ribosyl)-5,6-dimethylbenzimidazole + H+ (R04148, EC 2.4.2.21). Catalysed by nicotinate-nucleotide--dimethylbenzimidazole phosphoribosyltransferase: STHERM_c07010.
Step 7: N1-(5-Phospho-alpha-D-ribosyl)-5,6-dimethylbenzimidazole => alpha-Ribazole. Reaction R04594. No gene is listed for this step.
Step 8: Adenosine-GDP-cobinamide + alpha-Ribazole => Cobamide coenzyme. Cobamide coenzyme + GMP <=> Adenosine-GDP-cobinamide + alpha-Ribazole (R05223, EC 2.7.8.26). Catalysed by adenosylcobinamide-GDP ribazoletransferase: STHERM_c07000.

## Siroheme biosynthesis, glutamyl-tRNA => siroheme (module M00846, partly present)
Step 1: L-Glutamyl-tRNA(Glu) => (S)-4-Amino-5-oxopentanoate. L-Glutamyl-tRNA(Glu) + NADPH + H+ <=> (S)-4-Amino-5-oxopentanoate + tRNA(Glu) + NADP+ (R04109, EC 1.2.1.70). Catalysed by glutamyl-tRNA reductase: STHERM_c16150.
Step 2: (S)-4-Amino-5-oxopentanoate => 5-Aminolevulinate. 5-Aminolevulinate <=> (S)-4-Amino-5-oxopentanoate (R02272, EC 5.4.3.8). Catalysed by glutamate-1-semialdehyde 2,1-aminomutase: STHERM_c16120.
Step 3: 5-Aminolevulinate => Porphobilinogen. 2 5-Aminolevulinate <=> Porphobilinogen + 2 H2O (R00036, EC 4.2.1.24). Catalysed by porphobilinogen synthase: STHERM_c16130.
Step 4: Porphobilinogen => Hydroxymethylbilane. Reaction R00084. No gene is listed for this step.
Step 5: Hydroxymethylbilane => Uroporphyrinogen III. Hydroxymethylbilane <=> Uroporphyrinogen III + H2O (R03165, EC 4.2.1.75). Catalysed by uroporphyrinogen III methyltransferase / synthase: hemD (STHERM_c16140).
Step 6: Uroporphyrinogen III => Precorrin 2. 2 S-Adenosyl-L-methionine + Uroporphyrinogen III <=> 2 S-Adenosyl-L-homocysteine + Precorrin 2 (R03194, EC 2.1.1.107). Catalysed by uroporphyrinogen III methyltransferase / synthase: hemD.
Step 7: Precorrin 2 => Sirohydrochlorin. Precorrin 2 + NAD+ <=> Sirohydrochlorin + NADH + H+ (R03947, EC 1.3.1.76). Catalysed by precorrin-2 dehydrogenase: STHERM_c16160.
Step 8: Sirohydrochlorin => Siroheme. Reaction R02864. No gene is listed for this step.

## Further reactions
L-Glutamate => L-Glutamyl-tRNA(Glu). tRNA(Glu) + L-Glutamate + ATP <=> L-Glutamyl-tRNA(Glu) + Diphosphate + AMP (R05578, EC 6.1.1.17). Catalysed by glutamyl-tRNA synthetase: STHERM_c14390.
Cob(I)yrinate a,c diamide => Adenosyl cobyrinate a,c diamide. Cob(I)yrinate a,c diamide + ATP <=> Adenosyl cobyrinate a,c diamide + Triphosphate (R05220, EC 2.5.1.17). Catalysed by cob(I)alamin adenosyltransferase: STHERM_c10130.
Protoporphyrin => Magnesium protoporphyrin. ATP + Protoporphyrin + Magnesium cation + H2O <=> ADP + Orthophosphate + Magnesium protoporphyrin + 2 H+ (R03877, EC 6.6.1.1). Catalysed by magnesium chelatase subunit I: STHERM_c13550.
Fe2+ => Fe3+. Oxygen + 4 Fe2+ + 4 H+ <=> 4 Fe3+ + 2 H2O (R00078, EC 1.16.3.1). Catalysed by bacterioferritin: STHERM_c21860.
Cob(I)alamin => Cobamide coenzyme. ATP + Cob(I)alamin <=> Triphosphate + Cobamide coenzyme (R01492, EC 2.5.1.17). Catalysed by cob(I)alamin adenosyltransferase: STHERM_c10130.
Cobinamide => Adenosyl cobinamide. ATP + Cobinamide <=> Triphosphate + Adenosyl cobinamide (R07268, EC 2.5.1.17). Catalysed by cob(I)alamin adenosyltransferase: STHERM_c10130.
